LPS lipid A biosynthesis in Weissella minor

Class: Bacterial outer membrane biogenesis. Proteins placed by automatic annotation (unreviewed entries).

Member: glucosamine-1-phosphate N-acetyltransferase (EC 2.3.1.157); UDP-N-acetylglucosamine diphosphorylase (EC 2.7.7.23). Genes: glmU (IV67_GL001700, A0A0R2JJ90)
  alpha-D-glucosamine 1-phosphate + acetyl-CoA = N-acetyl-alpha-D-glucosamine 1-phosphate + CoA + H(+) [RHEA:13725]
  N-acetyl-alpha-D-glucosamine 1-phosphate + UTP + H(+) = UDP-N-acetyl-alpha-D-glucosamine + diphosphate [RHEA:13509]
